Pathway: Sesquiterpenoid and triterpenoid biosynthesis - Candidatus Uabimicrobium helgolandensis
KEGG pathway uhl00909
Organism: Candidatus Uabimicrobium helgolandensis (Prokaryotes > Bacteria > Planctomycetota > Uabimicrobium)
Derived from the reference map by orthology, which does not show that the pathway is active here.
Class: Metabolism > Metabolism of terpenoids and polyketides

## Reactions
  trans,trans-Farnesyl diphosphate => Presqualene diphosphate. 2 trans,trans-Farnesyl diphosphate <=> Diphosphate + Presqualene diphosphate (R00702, EC 2.5.1.21). Catalysed by farnesyl-diphosphate farnesyltransferase: UABHE_003166.
  Presqualene diphosphate => Squalene. Presqualene diphosphate + NADPH + H+ <=> Diphosphate + Squalene + NADP+ (R02872, EC 2.5.1.21). Catalysed by farnesyl-diphosphate farnesyltransferase: UABHE_003166.
  Squalene <=> Diploptene (R07322, EC 5.4.99.17). Catalysed by squalene-hopene/tetraprenyl-beta-curcumene cyclase: shc (UABHE_002932).
  Squalene => Diplopterol. Squalene + H2O <=> Diplopterol (R07323, EC 4.2.1.129). Catalysed by squalene-hopene/tetraprenyl-beta-curcumene cyclase: shc.
